One subsystem of AGORA2 Lysinibacillus fusiformis ZC1, a genome-scale metabolic model of Lysinibacillus fusiformis ZC1, version 2.01: 18 reactions and 38 genes.
Reactions are grouped by the subsystem they have in other AGORA2 strains.

- ATP + 5-Phospho-alpha-D-ribose 1-diphosphate → Diphosphate + 1-(5-Phosphoribosyl)-ATP in the cytoplasm. ATP phosphoribosyltransferase (EC 2.4.2.17), encoded by 714961.3.1804_2.peg or 714961.3.1805_1.peg.
- H2O + 1-(5-Phosphoribosyl)-ATP → H+ + Diphosphate + 1-(5-Phosphoribosyl)-AMP in the cytoplasm. phosphoribosyl-ATP pyrophosphatase (EC 3.6.1.31), encoded by 714961.3.1810_5_4.peg.
- H2O + 1-(5-Phosphoribosyl)-AMP → 1-(5-Phosphoribosyl)-5-[(5-phosphoribosylamino)methylideneamino]imidazole-4-carboxamide in the cytoplasm. phosphoribosyl-AMP cyclohydrolase (EC 3.5.4.19), encoded by 714961.3.1810_5_4.peg.
- 1-(5-Phosphoribosyl)-5-[(5-phosphoribosylamino)methylideneamino]imidazole-4-carboxamide ⇌ 5-[(5-phospho-1-deoxyribulos-1-ylamino)methylideneamino]-1-(5-phosphoribosyl)imidazole-4-carboxamide in the cytoplasm. 1-(5-phosphoribosyl)-5-[(5-phosphoribosylamino)methylideneamino)imidazole-4-carboxamide isomerase (EC 5.3.1.16), encoded by 714961.3.1317_6.peg.
- L-glutamine + 5-[(5-phospho-1-deoxyribulos-1-ylamino)methylideneamino]-1-(5-phosphoribosyl)imidazole-4-carboxamide → 5-Amino-1-(5-Phospho-D-ribosyl)imidazole-4-carboxamide + D-erythro-1-(Imidazol-4-yl)glycerol 3-phosphate + L-glutamate + H+ in the cytoplasm. Imidazole-glycerol-3-phosphate synthase (EC 2.4.2.-), encoded by 714961.3.1808_7.peg.
- D-erythro-1-(Imidazol-4-yl)glycerol 3-phosphate → H2O + 3-(Imidazol-4-yl)-2-oxopropyl phosphate in the cytoplasm. imidazoleglycerol-phosphate dehydratase (EC 4.2.1.19), encoded by 714961.3.1807_8.peg.
- 2-Oxoglutarate + L-Histidinol phosphate ⇌ L-glutamate + 3-(Imidazol-4-yl)-2-oxopropyl phosphate in the cytoplasm. Histidinol-phosphate aminotransferase (EC 2.6.1.9), encoded by 714961.3.4121_9.peg.
- H2O + L-Histidinol phosphate → L-Histidinol + phosphate in the cytoplasm. histidinol-phosphatase (EC 3.1.3.15), encoded by 714961.3.1056_11.peg or 714961.3.923_11.peg.
- H2O + L-Histidinol + 2 NAD+ → 3 H+ + L-histidine + 2 NADH in the cytoplasm. histidinol dehydrogenase (EC 1.1.1.23), encoded by 714961.3.1806_15.peg.
- L-histidine → Ammonium + Urocanate in the cytoplasm. Histidase (EC 4.3.1.3), encoded by BFZC1_RS22440 or WP_004233806.1.
- H2O + Urocanate → 4-Imidazolone-5-propanoate in the cytoplasm. Urocanase (EC 4.2.1.49), encoded by BFZC1_RS22435 or WP_004233805.1.
- 4-Imidazolone-5-propanoate + H2O → N-Formimidoyl-L-glutamate + H+ in the cytoplasm. Imidazolonepropionase (EC 3.5.2.7), encoded by BFZC1_RS22430 or WP_004233803.1 or BFZC1_RS02950 or BFZC1_RS19815 or WP_004232448.1 or WP_004225412.1.
- N-Formimidoyl-L-glutamate + H2O + H+ → Formamide + L-glutamate in the cytoplasm. formimidoylglutamase (EC 3.5.3.8), encoded by BFZC1_RS09270 or BFZC1_RS02145 or BFZC1_RS04270.
- L-Histidinol + NAD+ ⇌ H+ + L-Histidinal + NADH in the cytoplasm. L-histidinol:NAD+ oxidoreductase, encoded by BFZC1_RS08755 or WP_004227992.1 or WP_004227992.1 or BFZC1_RS08755.
- H2O + L-Histidinal + NAD+ → 2 H+ + L-histidine + NADH in the cytoplasm. L-histidinal:NAD+ oxidoreductase, encoded by WP_004227992.1 or BFZC1_RS08755 or WP_004227992.1 or BFZC1_RS08755.
- H2O + imidazole-4-acetaldehyde + NAD+ → 2 H+ + imidazol-4-ylacetate + NADH in the cytoplasm. Imidazole Acetaldeyde Dehydrogenase (EC 1.2.1.3), encoded by WP_004224560.1 or BFZC1_RS00730 or WP_004233565.1 or BFZC1_RS21935 or BFZC1_RS12300 or BFZC1_RS16950 or WP_004229596.1 or WP_004233561.1 or WP_004229708.1 or BFZC1_RS21920 or WP_004231438.1.
- H2O + Indole-3-acetamide → indole-3-acetate + Ammonium in the cytoplasm. iad[c] amidohydrolase (EC 3.5.1.4), encoded by BFZC1_RS03165.
- H2O + N-Formyl-L-aspartate ⇌ L-aspartate + Formate in the cytoplasm. N-Formyl-L-aspartate amidohydrolase, encoded by BFZC1_RS22420.

Subsystem: Histidine metabolism